# Pentose phosphate pathway - Pyrobaculum calidifontis
KEGG pathway pcl00030
Organism: Pyrobaculum calidifontis (Prokaryotes > Archaea > Thermoproteota > Pyrobaculum)
Projected from a reference pathway through KEGG orthologs, so not all of it need apply to this organism.
Class: Metabolism > Carbohydrate metabolism

The pentose phosphate pathway is a process of glucose turnover that produces NADPH as reducing equivalents and pentoses as essential parts of nucleotides. There are two different phases in the pathway. One is irreversible oxidative phase in which glucose-6P is converted to ribulose-5P by oxidative decarboxylation, and NADPH is generated. The other is reversible non-oxidative phase in which phosphorylated sugars are interconverted to generate xylulose-5P, ribulose-5P, and ribose-5P. Phosphoribosyl pyrophosphate (PRPP) formed from ribose-5P is an activated compound used in the biosynthesis of histidine and purine/pyrimidine nucleotides. This pathway map also shows the Entner-Doudoroff pathway where 6-P-gluconate is dehydrated and then cleaved into pyruvate and glyceraldehyde-3P.

Pentose phosphate pathway, archaea, fructose-6P => ribose-5P (module M00580, complete in this genome)
(1) D-Fructose 6-phosphate <=> D-arabino-Hex-3-ulose 6-phosphate. D-arabino-Hex-3-ulose 6-phosphate <=> D-Fructose 6-phosphate (R05339, EC 5.3.1.27). Catalysed by 6-phospho-3-hexuloisomerase: Pcal_0808.
(2) D-arabino-Hex-3-ulose 6-phosphate <=> D-Ribulose 5-phosphate. D-Ribulose 5-phosphate + Formaldehyde <=> D-arabino-Hex-3-ulose 6-phosphate (R05338, EC 4.1.2.43). Catalysed by 3-hexulose-6-phosphate synthase: Pcal_0568.
(3) D-Ribulose 5-phosphate <=> D-Ribose 5-phosphate. D-Ribose 5-phosphate <=> D-Ribulose 5-phosphate (R01056, EC 5.3.1.6). Catalysed by ribose 5-phosphate isomerase A: Pcal_0662.

Pentose phosphate pathway, non-oxidative phase, fructose-6P => ribose-5P (module M00007, partly present)
(1) D-Fructose 6-phosphate + D-Glyceraldehyde 3-phosphate <=> D-Erythrose 4-phosphate + D-Xylulose 5-phosphate (R01067, EC 2.2.1.1). Catalysed by transketolase: Pcal_0893, Pcal_0894.
(2) D-Erythrose 4-phosphate + D-Fructose 6-phosphate <=> Sedoheptulose 7-phosphate + D-Glyceraldehyde 3-phosphate. Reaction R08575. No gene is listed for this step.
(3) Sedoheptulose 7-phosphate + D-Glyceraldehyde 3-phosphate <=> D-Ribose 5-phosphate + D-Xylulose 5-phosphate (R01641, EC 2.2.1.1). Catalysed by transketolase: Pcal_0893, Pcal_0894.
(4) D-Xylulose 5-phosphate <=> D-Ribulose 5-phosphate. Reaction R01529. No gene is listed for this step.
(5) D-Ribulose 5-phosphate <=> D-Ribose 5-phosphate. Reaction R01056 (Pcal_0662), as in step 3 of module M00580.

Further reactions
D-Fructose 6-phosphate <=> alpha-D-Glucose 6-phosphate. alpha-D-Glucose 6-phosphate <=> D-Fructose 6-phosphate (R13199, EC 5.3.1.9). Catalysed by glucose/mannose-6-phosphate isomerase: Pcal_0606.
alpha-D-Glucose 6-phosphate <=> beta-D-Glucose 6-phosphate (R02739, EC 5.3.1.9). Catalysed by glucose/mannose-6-phosphate isomerase: Pcal_0606.
D-Fructose 1,6-bisphosphate <=> D-Glyceraldehyde 3-phosphate. D-Fructose 1,6-bisphosphate <=> Glycerone phosphate + D-Glyceraldehyde 3-phosphate (R01068, EC 4.1.2.13). Catalysed by fructose 1,6-bisphosphate aldolase/phosphatase: Pcal_0111.
D-Ribose 5-phosphate <=> 5-Phospho-alpha-D-ribose 1-diphosphate. ATP + D-Ribose 5-phosphate <=> AMP + 5-Phospho-alpha-D-ribose 1-diphosphate (R01049, EC 2.7.6.1). Catalysed by ribose-phosphate pyrophosphokinase: Pcal_1127.
D-Glyceraldehyde => D-Glycerate. D-Glyceraldehyde + H2O + Oxidized ferredoxin <=> D-Glycerate + H+ + Reduced ferredoxin (R08571, EC 1.2.7.5). Catalysed by aldehyde:ferredoxin oxidoreductase: Pcal_1040, Pcal_2057, Pcal_0204, Pcal_0077.
D-Fructose 1,6-bisphosphate => D-Fructose 6-phosphate. D-Fructose 1,6-bisphosphate + H2O <=> D-Fructose 6-phosphate + Orthophosphate (R00762, EC 3.1.3.11). Catalysed by fructose 1,6-bisphosphate aldolase/phosphatase: Pcal_0111.
alpha-D-Glucose 6-phosphate <=> beta-D-Fructose 6-phosphate (R02740, EC 5.3.1.9). Catalysed by glucose/mannose-6-phosphate isomerase: Pcal_0606.
D-Glycerate => 2-Phospho-D-glycerate. D-Glycerate + ATP <=> 2-Phospho-D-glycerate + ADP (R08572, EC 2.7.1.165). Catalysed by glycerate 2-kinase: Pcal_1233.
2-Deoxy-D-ribose 5-phosphate <=> D-Glyceraldehyde 3-phosphate. 2-Deoxy-D-ribose 5-phosphate <=> D-Glyceraldehyde 3-phosphate + Acetaldehyde (R01066, EC 4.1.2.4). Catalysed by deoxyribose-phosphate aldolase: Pcal_0786.
alpha-D-Ribose 1-phosphate => D-Ribose 1,5-bisphosphate. alpha-D-Ribose 1-phosphate + ATP <=> D-Ribose 1,5-bisphosphate + ADP (R13089, EC 2.7.1.239). Catalysed by alpha-D-ribose-1-phosphate 5-kinase (ATP): Pcal_0041.

Modules complete in this genome
PRPP biosynthesis, ribose-5P => PRPP (M00005)
Pentose phosphate pathway, archaea, fructose-6P => ribose-5P (M00580)
